MapMan bin: Protein biosynthesis > organelle machinery > mitochondrial ribosome > large ribosomal subunit proteome
Species: Triticum aestivum
Database: MapMan bin assignment (PLAZA 5.0)
Identifier: 17.7.1.1
Parent bin: Protein biosynthesis > organelle machinery > mitochondrial ribosome
Child terms with annotated genes: Protein biosynthesis > organelle machinery > mitochondrial ribosome > large ribosomal subunit proteome > component mtRPL1 (2); Protein biosynthesis > organelle machinery > mitochondrial ribosome > large ribosomal subunit proteome > component mtRPL10 or psRPL10 (5); Protein biosynthesis > organelle machinery > mitochondrial ribosome > large ribosomal subunit proteome > component mtRPL11 (4); Protein biosynthesis > organelle machinery > mitochondrial ribosome > large ribosomal subunit proteome > component mtRPL13 (3); Protein biosynthesis > organelle machinery > mitochondrial ribosome > large ribosomal subunit proteome > component mtRPL14 (6); Protein biosynthesis > organelle machinery > mitochondrial ribosome > large ribosomal subunit proteome > component mtRPL15 (3); Protein biosynthesis > organelle machinery > mitochondrial ribosome > large ribosomal subunit proteome > component mtRPL16 (12); Protein biosynthesis > organelle machinery > mitochondrial ribosome > large ribosomal subunit proteome > component mtRPL17 (3); Protein biosynthesis > organelle machinery > mitochondrial ribosome > large ribosomal subunit proteome > component mtRPL18 (6); Protein biosynthesis > organelle machinery > mitochondrial ribosome > large ribosomal subunit proteome > component mtRPL19 (6); Protein biosynthesis > organelle machinery > mitochondrial ribosome > large ribosomal subunit proteome > component mtRPL20 (6); Protein biosynthesis > organelle machinery > mitochondrial ribosome > large ribosomal subunit proteome > component mtRPL2-N-terminal (4); Protein biosynthesis > organelle machinery > mitochondrial ribosome > large ribosomal subunit proteome > component mtRPL21 (3); Protein biosynthesis > organelle machinery > mitochondrial ribosome > large ribosomal subunit proteome > component mtRPL22 (5); Protein biosynthesis > organelle machinery > mitochondrial ribosome > large ribosomal subunit proteome > component mtRPL23 (3); Protein biosynthesis > organelle machinery > mitochondrial ribosome > large ribosomal subunit proteome > component mtRPL24 (3); Protein biosynthesis > organelle machinery > mitochondrial ribosome > large ribosomal subunit proteome > component mtRPL27 (6); Protein biosynthesis > organelle machinery > mitochondrial ribosome > large ribosomal subunit proteome > component mtRPL28 (3); Protein biosynthesis > organelle machinery > mitochondrial ribosome > large ribosomal subunit proteome > component mtRPL29 (4); Protein biosynthesis > organelle machinery > mitochondrial ribosome > large ribosomal subunit proteome > component mtRPL30 (4); Protein biosynthesis > organelle machinery > mitochondrial ribosome > large ribosomal subunit proteome > component mtRPL33 (6); Protein biosynthesis > organelle machinery > mitochondrial ribosome > large ribosomal subunit proteome > component mtRPL36 (3); Protein biosynthesis > organelle machinery > mitochondrial ribosome > large ribosomal subunit proteome > component mtRPL2-C-terminal (5); Protein biosynthesis > organelle machinery > mitochondrial ribosome > large ribosomal subunit proteome > component mtRPL3 (2); Protein biosynthesis > organelle machinery > mitochondrial ribosome > large ribosomal subunit proteome > component mtRPL4 (5); Protein biosynthesis > organelle machinery > mitochondrial ribosome > large ribosomal subunit proteome > component mtRPL5 (7); Protein biosynthesis > organelle machinery > mitochondrial ribosome > large ribosomal subunit proteome > component mtRPL6 (6); Protein biosynthesis > organelle machinery > mitochondrial ribosome > large ribosomal subunit proteome > component mtRPL7/L12 (12); Protein biosynthesis > organelle machinery > mitochondrial ribosome > large ribosomal subunit proteome > component mtRPL9 (3)

Protein biosynthesis > organelle machinery > mitochondrial ribosome > large ribosomal subunit proteome > component mtRPL1 (2):
LOC123147948, LOC123156903

Protein biosynthesis > organelle machinery > mitochondrial ribosome > large ribosomal subunit proteome > component mtRPL10 or psRPL10 (5):
LOC123188656, LOC123097821, LOC123116563, LOC123092508, LOC123164496

Protein biosynthesis > organelle machinery > mitochondrial ribosome > large ribosomal subunit proteome > component mtRPL11 (4):
LOC123120284, LOC123180983, LOC123044989, LOC123105917

Protein biosynthesis > organelle machinery > mitochondrial ribosome > large ribosomal subunit proteome > component mtRPL13 (3):
LOC123129001, LOC123139877, LOC123146177

Protein biosynthesis > organelle machinery > mitochondrial ribosome > large ribosomal subunit proteome > component mtRPL14 (6):
- LOC123042651 (50S ribosomal protein HLP, mitochondrial)
- LOC123055114 (50S ribosomal protein HLP, mitochondrial)
- LOC123110257 (50S ribosomal protein HLP, mitochondrial)
- LOC123119301 (50S ribosomal protein HLP, mitochondrial)
- LOC123102118 (50S ribosomal protein HLP, mitochondrial)
- LOC123190961 (50S ribosomal protein HLP, mitochondrial)

Protein biosynthesis > organelle machinery > mitochondrial ribosome > large ribosomal subunit proteome > component mtRPL15 (3):
- LOC123061885 (50S ribosomal protein L15)
- LOC123070581 (50S ribosomal protein L15)
- LOC123078983 (50S ribosomal protein L15)

Protein biosynthesis > organelle machinery > mitochondrial ribosome > large ribosomal subunit proteome > component mtRPL16 (12):
TraesCS7B03G1164100 TraesCS5B03G0245400 TraesCS5D03G0192200 TraesCS2B03G1427800 TraesCS7B03G1233500 TraesCS5D03G1191900 TraesCS3D03G0435300 TraesCS5B03G1383700 TraesCS5B03G1385100 TraesCS4D03G0302500 TraesCS5B03G1333400 TraesCS3D03G0844800

Protein biosynthesis > organelle machinery > mitochondrial ribosome > large ribosomal subunit proteome > component mtRPL17 (3):
- LOC123071357 (50S ribosomal protein L17)
- LOC123182271 (50S ribosomal protein L17)
- LOC123062532 (50S ribosomal protein L17)

Protein biosynthesis > organelle machinery > mitochondrial ribosome > large ribosomal subunit proteome > component mtRPL18 (6):
LOC123060981 LOC123065536 LOC123069567 LOC123078055 LOC123087204 LOC123090756

Protein biosynthesis > organelle machinery > mitochondrial ribosome > large ribosomal subunit proteome > component mtRPL19 (6):
LOC123148118, LOC123096300, LOC123161024, LOC123168400, LOC123094577, LOC123086649

Protein biosynthesis > organelle machinery > mitochondrial ribosome > large ribosomal subunit proteome > component mtRPL20 (6):
LOC123058533, LOC123063891, LOC123065627, LOC123074718, LOC123141322, LOC123182716

Protein biosynthesis > organelle machinery > mitochondrial ribosome > large ribosomal subunit proteome > component mtRPL2-N-terminal (4):
LOC123104286, LOC123145079, LOC780602, LOC780603

Protein biosynthesis > organelle machinery > mitochondrial ribosome > large ribosomal subunit proteome > component mtRPL21 (3):
LOC123067621, LOC123145181, LOC123183029

Protein biosynthesis > organelle machinery > mitochondrial ribosome > large ribosomal subunit proteome > component mtRPL22 (5):
LOC123185936, LOC123103884, TraesCS2D03G0962900, LOC123179898, LOC123186054

Protein biosynthesis > organelle machinery > mitochondrial ribosome > large ribosomal subunit proteome > component mtRPL23 (3):
LOC123165779, LOC123159193, LOC123152532

Protein biosynthesis > organelle machinery > mitochondrial ribosome > large ribosomal subunit proteome > component mtRPL24 (3):
- LOC123096597 (50S ribosomal protein L24)
- LOC123086375 (50S ribosomal protein L24)
- LOC123091670 (50S ribosomal protein L24)

Protein biosynthesis > organelle machinery > mitochondrial ribosome > large ribosomal subunit proteome > component mtRPL27 (6):
- LOC123045218 (50S ribosomal protein L27)
- LOC123049305 (50S ribosomal protein L27)
- LOC123077999 (50S ribosomal protein L27)
- LOC123188968 (50S ribosomal protein L27)
- TraesCS3A03G0396300
- TraesCS3B03G0481900

Protein biosynthesis > organelle machinery > mitochondrial ribosome > large ribosomal subunit proteome > component mtRPL28 (3):
LOC123044615 LOC123052489 TraesCS2A03G0460000

Protein biosynthesis > organelle machinery > mitochondrial ribosome > large ribosomal subunit proteome > component mtRPL29 (4):
LOC123068710, LOC123088245, LOC123152236, LOC123168165

Protein biosynthesis > organelle machinery > mitochondrial ribosome > large ribosomal subunit proteome > component mtRPL30 (4):
TraesCS7B03G0636200, LOC123184502, LOC123043415, LOC123051291

Protein biosynthesis > organelle machinery > mitochondrial ribosome > large ribosomal subunit proteome > component mtRPL33 (6):
- LOC123058596 (50S ribosomal protein L33)
- LOC123062823 (50S ribosomal protein L33)
- LOC123070858 (50S ribosomal protein L33)
- LOC123074781 (50S ribosomal protein L33)
- LOC123139991 (50S ribosomal protein L33)
- LOC123182621 (50S ribosomal protein L33)

Protein biosynthesis > organelle machinery > mitochondrial ribosome > large ribosomal subunit proteome > component mtRPL36 (3):
- LOC123105599 (uncharacterized LOC123105599)
- LOC123113909 (uncharacterized LOC123113909)
- LOC123123416 (uncharacterized LOC123123416)

Protein biosynthesis > organelle machinery > mitochondrial ribosome > large ribosomal subunit proteome > component mtRPL2-C-terminal (5):
- LOC123104286 (60S ribosomal protein L2, mitochondrial)
- LOC123145079 (60S ribosomal protein L2, mitochondrial)
- LOC780602 (60S ribosomal protein L2, mitochondrial)
- LOC780603 (60S ribosomal protein L2, mitochondrial)
- TraesCS1B03G1069800

Protein biosynthesis > organelle machinery > mitochondrial ribosome > large ribosomal subunit proteome > component mtRPL3 (2):
- LOC123069537 (50S ribosomal protein L3-2, mitochondrial)
- LOC123078023 (50S ribosomal protein L3-2, mitochondrial)

Protein biosynthesis > organelle machinery > mitochondrial ribosome > large ribosomal subunit proteome > component mtRPL4 (5):
LOC123103973 LOC123112219 LOC123124905 LOC123131924 LOC123135927

Protein biosynthesis > organelle machinery > mitochondrial ribosome > large ribosomal subunit proteome > component mtRPL5 (7):
LOC123041244, LOC123045729, LOC123060681, LOC123065820, LOC123088438, LOC123150764, LOC123164118

Protein biosynthesis > organelle machinery > mitochondrial ribosome > large ribosomal subunit proteome > component mtRPL6 (6):
- LOC123145456 (60S ribosomal protein L6, mitochondrial)
- LOC123106718 (60S ribosomal protein L6, mitochondrial)
- LOC123090928 (60S ribosomal protein L6, mitochondrial)
- LOC123087032 (60S ribosomal protein L6, mitochondrial)
- LOC123128349 (60S ribosomal protein L6, mitochondrial)
- LOC123138198 (60S ribosomal protein L6, mitochondrial)

Protein biosynthesis > organelle machinery > mitochondrial ribosome > large ribosomal subunit proteome > component mtRPL7/L12 (12):
LOC123044137 LOC123052016 LOC123067119 LOC123091011 LOC123096021 LOC123132613 LOC123136688 LOC123144177 LOC123182988 LOC123187883 TraesCS1B03G1087100 TraesCS4A03G0657200

Protein biosynthesis > organelle machinery > mitochondrial ribosome > large ribosomal subunit proteome > component mtRPL9 (3):
LOC123088564, LOC123148396, LOC123164605
